A KEGG organism pathway
Organism: Terriglobus albidus (Prokaryotes > Bacteria > Acidobacteriota > Terriglobus)
Projected from a reference pathway through KEGG orthologs, so not all of it need apply to this organism.

[Reactions]
* L-Methionine => S-Adenosyl-L-methionine. Orthophosphate + Diphosphate + S-Adenosyl-L-methionine <=> ATP + L-Methionine + H2O (R00177, EC 2.5.1.6). Catalysed by S-adenosylmethionine synthetase: FTW19_24660.
* cis-beta-D-Glucosyl-2-hydroxycinnamate => cis-2-Hydroxycinnamate. cis-beta-D-Glucosyl-2-hydroxycinnamate + H2O <=> cis-2-Hydroxycinnamate + D-Glucose (R04998, EC 3.2.1.21). Catalysed by beta-glucosidase: bglX (FTW19_03560), FTW19_05195, bglX (FTW19_05825), FTW19_13750, FTW19_23700; beta-glucosidase: FTW19_05240.
* 3-Dehydroshikimate => 3,5-Dehydroshikimate. 3-Dehydroshikimate + NADP+ <=> 3,5-Dehydroshikimate + NADPH + H+ (R12885, EC 1.1.1.25). Catalysed by 3-dehydroquinate dehydratase / shikimate dehydrogenase: aroE (FTW19_08635).

This pathway is Biosynthesis of various plant secondary metabolites - Terriglobus albidus.
KEGG pathway talb00999
Class: Metabolism > Biosynthesis of other secondary metabolites
